Pathway: Nicotinate and nicotinamide metabolism - Pyrolobus fumarii
KEGG pathway pfm00760
Organism: Pyrolobus fumarii (Prokaryotes > Archaea > Thermoproteota > Pyrolobus)
Derived from the reference map by orthology, which does not show that the pathway is active here.
Class: Metabolism > Metabolism of cofactors and vitamins

[NAD biosynthesis, aspartate => quinolinate => NAD (module M00115, partly present)]
(1) L-Aspartate => Iminoaspartate. L-Aspartate + NAD+ <=> Iminoaspartate + NADH + H+ (R07410, EC 1.4.1.21). Catalysed by aspartate dehydrogenase: Pyrfu_0280. Alternatively: L-Aspartate + NADP+ <=> Iminoaspartate + NADPH + H+ (R07407, EC 1.4.1.21). Catalysed by aspartate dehydrogenase: Pyrfu_0280.
(2) Iminoaspartate => Quinolinate. Quinolinate + 2 H2O + Orthophosphate <=> Iminoaspartate + Glycerone phosphate (R04292, EC 2.5.1.72). Catalysed by quinolinate synthase: Pyrfu_1904.
(3) Quinolinate => Nicotinate D-ribonucleotide. Nicotinate D-ribonucleotide + Diphosphate + CO2 <=> Quinolinate + 5-Phospho-alpha-D-ribose 1-diphosphate (R03348, EC 2.4.2.19). Catalysed by nicotinate-nucleotide pyrophosphorylase (carboxylating): Pyrfu_0383.
(4) Nicotinate D-ribonucleotide <=> Deamino-NAD+. ATP + Nicotinate D-ribonucleotide <=> Diphosphate + Deamino-NAD+ (R03005, EC 2.7.7.1). Catalysed by nicotinamide-nucleotide adenylyltransferase: Pyrfu_1534, Pyrfu_0208.
(5) Deamino-NAD+ => NAD+. ATP + Deamino-NAD+ + Ammonia <=> AMP + Diphosphate + NAD+ (R00189, EC 6.3.1.5). Catalysed by NAD+ synthase: Pyrfu_1446.

[Further reactions]
- Nicotinate D-ribonucleotide <=> Nicotinate. Nicotinate D-ribonucleotide + Diphosphate + ADP + Orthophosphate <=> Nicotinate + 5-Phospho-alpha-D-ribose 1-diphosphate + ATP + H2O + H+ (R01724, EC 6.3.4.21). Catalysed by nicotinate phosphoribosyltransferase: Pyrfu_1786.
- Nicotinamide D-ribonucleotide <=> NAD+. ATP + Nicotinamide D-ribonucleotide <=> Diphosphate + NAD+ (R00137, EC 2.7.7.1). Catalysed by nicotinamide-nucleotide adenylyltransferase: Pyrfu_1534, Pyrfu_0208.
- NAD+ => NADP+. ATP + NAD+ <=> ADP + NADP+ (R00104, EC 2.7.1.23). Catalysed by NAD+ kinase: Pyrfu_0105.
- NAD+ => Nicotinamide. NAD+ + Histone N6-acetyl-L-lysine + H2O <=> Nicotinamide + Histone-L-lysine + O-Acetyl-ADP-ribose + H+ (R10633, EC 2.3.1.286). Catalysed by NAD-dependent protein deacetylase/lipoamidase: Pyrfu_0868.
- NAD+ => Nicotinamide. NAD+ + Protein N6-acetyl-L-lysine + H2O <=> Nicotinamide + Protein lysine + O-Acetyl-ADP-ribose + H+ (R10634, EC 2.3.1.286). Catalysed by NAD-dependent protein deacetylase/lipoamidase: Pyrfu_0868.

[Compounds on the reference map, across all species]
NAD+; NADP+; Pyruvate; Succinate; L-Aspartate; Glycerone phosphate; Fumarate; Nicotinamide; Propanoate; Succinate semialdehyde; Nicotinate; 4-Aminobutanoate; Nicotinamide D-ribonucleotide; Nicotine; Deamino-NAD+; 2,3-Dimethylmaleate; 6-Hydroxynicotinate; (S)-6-Hydroxynicotine; 2,5-Dihydroxypyridine; Nicotinate D-ribonucleotide; 6-Hydroxypseudooxynicotine; Maleic acid; Maleamate; Methylitaconate; 1-Methylnicotinamide; 2-Methyleneglutarate; (R)-6-Hydroxynicotine; 2,6-Dihydroxypyridine; Nicotinamide-beta-riboside; 2,3,6-Trihydroxypyridine; (2R,3S)-2,3-Dimethylmalate; Quinolinate; 6-Oxo-1,4,5,6-tetrahydronicotinate; Nicotinurate; Iminoaspartate; Nicotinate D-ribonucleoside; N1-Methyl-2-pyridone-5-carboxamide; N1-Methyl-4-pyridone-5-carboxamide; 1-Methylpyrrolinium; 2,6-Dihydroxynicotinate; 2,6-Dihydroxypseudooxynicotine; 4-Methylaminobutyrate; 2,6-Dihydroxy-N-methylmyosmine; Blue pigment; 2-Formylglutarate; (R)-Nicotine; (S)-2-(Hydroxymethyl)glutarate; N-Formylmaleamic acid; 4-Oxo-1-(3-pyridyl)-1-butanone; 3-Succinoylpyridine; 6-Hydroxy-3-succinoylpyridine; Pseudooxynicotine; 3,3'-Bipyridine-2,2',5,5',6,6'-hexol; 5-(N-Methyl-4,5-dihydro-1H-pyrrol-2-yl)pyridin-2-ol; N-Methylmyosmine

[Related pathways]
- Citrate cycle (TCA cycle); Alanine, aspartate and glutamate metabolism; Tryptophan metabolism; Pyruvate metabolism; C5-Branched dibasic acid metabolism
